# Base excision repair - Vanderwaltozyma polyspora
KEGG pathway vpo03410
Organism: Vanderwaltozyma polyspora (Eukaryotes > Fungi > Ascomycetes > Saccharomycetes)
Derived from the reference map by orthology, which does not show that the pathway is active here.
Class: Genetic Information Processing > Replication and repair

[Genes]
* Kpol_1001p14: hypothetical protein [K03660; EC 3.2.2.-, 4.2.99.18]
* Kpol_1040p22: hypothetical protein [K10773; EC 3.2.2.-, 4.2.99.18]
* Kpol_1004p43: hypothetical protein [K03648; EC 3.2.2.27]
* Kpol_1033p64: hypothetical protein [K10771; EC 3.1.11.2]
* Kpol_534p43: hypothetical protein [K10862; EC 3.1.4.-]
* Kpol_1064p21: hypothetical protein [K10863; EC 3.6.1.70, 3.6.1.71, 3.6.1.72]
* Kpol_1004p20: hypothetical protein [K02327; EC 2.7.7.7]
* Kpol_538p28: hypothetical protein [K02328]
* Kpol_1067p34: hypothetical protein [K03504]
* Kpol_2000p54: hypothetical protein [K02324; EC 2.7.7.7]
* Kpol_1013p40: hypothetical protein [K02325; EC 2.7.7.7]
* Kpol_543p46: hypothetical protein [K02326; EC 2.7.7.7]
* Kpol_1027p23: hypothetical protein [K03506; EC 2.7.7.7]
* Kpol_264p9: hypothetical protein [K04802]
* Kpol_1059p29: hypothetical protein [K10754]
* Kpol_1018p177: hypothetical protein [K10755]
* Kpol_1066p38: hypothetical protein [K10756]
* Kpol_264p5: hypothetical protein [K10756]
* Kpol_1033p65: hypothetical protein [K04799; EC 3.1.-.-]
* Kpol_2001p71: hypothetical protein [K10747; EC 6.5.1.1, 6.5.1.6, 6.5.1.7]
* Kpol_1032p26: hypothetical protein [K01247; EC 3.2.2.21]
